A KEGG organism pathway
Organism: Kitasatospora albolonga (Prokaryotes > Bacteria > Actinomycetota > Kitasatospora)
Projected from a reference pathway through KEGG orthologs, so not all of it need apply to this organism.

Reaction sequence 1
(1) L-Glutamate => 4-Aminobutanoate. L-Glutamate <=> 4-Aminobutanoate + CO2 (R00261, EC 4.1.1.15). Catalysed by glutamate decarboxylase: B7C62_14605.
(2) 4-Aminobutanoate <=> Succinate semialdehyde. 4-Aminobutanoate + 2-Oxoglutarate <=> Succinate semialdehyde + L-Glutamate (R01648, EC 2.6.1.19). Catalysed by 4-aminobutyrate aminotransferase: B7C62_30905; 4-aminobutyrate aminotransferase / (S)-3-amino-2-methylpropionate transaminase / 5-aminovalerate transaminase: B7C62_27610.
(3) Succinate semialdehyde => Succinate. Succinate semialdehyde + NAD+ + H2O <=> Succinate + NADH + H+ (R00713, EC 1.2.1.16). Catalysed by succinate-semialdehyde dehydrogenase / glutarate-semialdehyde dehydrogenase: B7C62_00715, gabD2 (B7C62_22540). Alternatively: Succinate semialdehyde + NADP+ + H2O <=> Succinate + NADPH + H+ (R00714, EC 1.2.1.16, 1.2.1.79). Catalysed by succinate-semialdehyde dehydrogenase / glutarate-semialdehyde dehydrogenase: B7C62_00715, gabD2.

Further reactions
  L-Glutamate <=> Ammonia + 2-Oxoglutarate. L-Glutamate + NAD+ + H2O <=> 2-Oxoglutarate + Ammonia + NADH + H+ (R00243, EC 1.4.1.2, 1.4.1.3). Catalysed by glutamate dehydrogenase (NAD(P)+): B7C62_16045; glutamate dehydrogenase: B7C62_11810.
  L-Glutamate <=> Ammonia + 2-Oxoglutarate. L-Glutamate + NADP+ + H2O <=> 2-Oxoglutarate + Ammonia + NADPH + H+ (R00248, EC 1.4.1.13, 1.4.1.3, 1.4.1.4). Catalysed by glutamate dehydrogenase (NAD(P)+): B7C62_16045; glutamate dehydrogenase (NADP+): B7C62_23360; glutamate synthase (NADPH) large chain: B7C62_06900; glutamate synthase (NADPH) small chain: gltD (B7C62_06895).
  L-Glutamine + 2-Oxoglutarate => L-Glutamate. 2 L-Glutamate + NADP+ <=> L-Glutamine + 2-Oxoglutarate + NADPH + H+ (R00114, EC 1.4.1.13). Catalysed by glutamate synthase (NADPH) large chain: B7C62_06900; glutamate synthase (NADPH) small chain: gltD.
  L-Glutamate => L-Glutamine. ATP + L-Glutamate + Ammonia <=> ADP + Orthophosphate + L-Glutamine (R00253, EC 6.3.1.2). Catalysed by glutamine synthetase: B7C62_02065, B7C62_07740, B7C62_07800, B7C62_08005.
  L-Glutamine => Ammonia + L-Glutamate. L-Glutamine + H2O <=> L-Glutamate + Ammonia (R00256, EC 3.5.1.2, 6.3.5.5). Catalysed by glutaminase: B7C62_00695, B7C62_09205; carbamoyl-phosphate synthase large subunit: carB (B7C62_03935); carbamoyl-phosphate synthase small subunit: B7C62_03940; phosphoribosylformylglycinamidine synthase subunit PurQ / glutaminase: B7C62_18400.
  L-Glutamine => Carbamoyl phosphate. 2 ATP + L-Glutamine + HCO3- + H2O <=> 2 ADP + Orthophosphate + L-Glutamate + Carbamoyl phosphate (R00575, EC 6.3.5.5). Catalysed by carbamoyl-phosphate synthase large subunit: carB; carbamoyl-phosphate synthase small subunit: B7C62_03940.
  L-Glutamine => D-Glucosamine 6-phosphate. L-Glutamine + D-Fructose 6-phosphate <=> L-Glutamate + D-Glucosamine 6-phosphate (R00768, EC 2.6.1.16). Catalysed by glutamine---fructose-6-phosphate transaminase (isomerizing): B7C62_10705, B7C62_22360, B7C62_25230.
  L-Glutamine => 5-Phosphoribosylamine. 5-Phosphoribosylamine + Diphosphate + L-Glutamate <=> L-Glutamine + 5-Phospho-alpha-D-ribose 1-diphosphate + H2O (R01072, EC 2.4.2.14). Catalysed by amidophosphoribosyltransferase: B7C62_18430.
  (S)-1-Pyrroline-5-carboxylate <=> L-Glutamate. (S)-1-Pyrroline-5-carboxylate + NAD+ + 2 H2O <=> L-Glutamate + NADH + H+ (R00707, EC 1.2.1.88). Catalysed by 1-pyrroline-5-carboxylate dehydrogenase: B7C62_26800.
  (S)-1-Pyrroline-5-carboxylate <=> L-Glutamate. (S)-1-Pyrroline-5-carboxylate + NADP+ + 2 H2O <=> L-Glutamate + NADPH + H+ (R00708, EC 1.2.1.88). Catalysed by 1-pyrroline-5-carboxylate dehydrogenase: B7C62_26800.
  L-Alanine <=> Pyruvate. L-Alanine + 2-Oxoglutarate <=> Pyruvate + L-Glutamate (R00258, EC 2.6.1.2). Catalysed by alanine-synthesizing transaminase: B7C62_06580, B7C62_23640.
  Pyruvate => L-Alanine. L-Alanine + NAD+ + H2O <=> Pyruvate + Ammonia + NADH + H+ (R00396, EC 1.4.1.1). Catalysed by alanine dehydrogenase: B7C62_05630.
  L-Aspartate <=> Oxaloacetate. L-Aspartate + 2-Oxoglutarate <=> Oxaloacetate + L-Glutamate (R00355, EC 2.6.1.1). Catalysed by aspartate aminotransferase: B7C62_16055, B7C62_21815.
  L-Aspartate => Oxaloacetate. L-Aspartate + H2O + Oxygen <=> Oxaloacetate + Ammonia + Hydrogen peroxide (R00357, EC 1.4.3.16). Catalysed by L-aspartate oxidase: B7C62_14430.
  L-Aspartate => L-Alanine. L-Aspartate <=> L-Alanine + CO2 (R00397, EC 4.1.1.12). Catalysed by aspartate 4-decarboxylase: B7C62_10775.
  L-Asparagine => L-Aspartate. L-Asparagine + H2O <=> L-Aspartate + Ammonia (R00485, EC 3.5.1.1). Catalysed by L-asparaginase: B7C62_03660.
  L-Aspartate <=> D-Aspartate (R00491, EC 5.1.1.13). Catalysed by aspartate racemase: B7C62_33355.
  L-Aspartate <=> L-Asparagine. ATP + L-Aspartate + L-Glutamine + H2O <=> AMP + Diphosphate + L-Asparagine + L-Glutamate (R00578, EC 6.3.5.4). Catalysed by asparagine synthase (glutamine-hydrolysing): B7C62_19675, B7C62_33370.
  L-Aspartate => N6-(1,2-Dicarboxyethyl)-AMP. GTP + IMP + L-Aspartate <=> GDP + Orthophosphate + N6-(1,2-Dicarboxyethyl)-AMP (R01135, EC 6.3.4.4). Catalysed by adenylosuccinate synthase: B7C62_15450.
  N6-(1,2-Dicarboxyethyl)-AMP => Fumarate. N6-(1,2-Dicarboxyethyl)-AMP <=> Fumarate + AMP (R01083, EC 4.3.2.2). Catalysed by adenylosuccinate lyase: B7C62_02940.
  L-Aspartate => N-Carbamoyl-L-aspartate. Carbamoyl phosphate + L-Aspartate <=> Orthophosphate + N-Carbamoyl-L-aspartate (R01397, EC 2.1.3.2). Catalysed by aspartate carbamoyltransferase catalytic subunit: B7C62_03955.
  L-Aspartate => N-(L-Arginino)succinate. ATP + L-Citrulline + L-Aspartate <=> AMP + Diphosphate + N-(L-Arginino)succinate (R01954, EC 6.3.4.5). Catalysed by argininosuccinate synthase: B7C62_04435, B7C62_17435.
  N-(L-Arginino)succinate => Fumarate. N-(L-Arginino)succinate <=> Fumarate + L-Arginine (R01086, EC 4.3.2.1). Catalysed by argininosuccinate lyase: B7C62_04430.

Compounds on the reference map, across all species
Ammonia; Pyruvate; L-Glutamate; 2-Oxoglutarate; Oxaloacetate; L-Alanine; Succinate; L-Aspartate; L-Glutamine; Fumarate; L-Asparagine; Citrate; Carbamoyl phosphate; Succinate semialdehyde; 4-Aminobutanoate; D-Glucosamine 6-phosphate; D-Aspartate; N-Carbamoyl-L-aspartate; 2-Oxoglutaramate; N-Acetyl-L-aspartate; 2-Oxosuccinamate; 5-Phosphoribosylamine; N-(L-Arginino)succinate; N6-(1,2-Dicarboxyethyl)-AMP; (S)-1-Pyrroline-5-carboxylate; N-Acetylaspartylglutamate; beta-Citryl-L-glutamate; N-Acetylaspartylglutamylglutamate

Name of this pathway: Alanine, aspartate and glutamate metabolism - Kitasatospora albolonga
KEGG pathway kab00250
Class: Metabolism > Amino acid metabolism

Modules complete in this genome
  GABA (gamma-Aminobutyrate) shunt (M00027)

Related pathways
  Glycolysis / Gluconeogenesis; Citrate cycle (TCA cycle); Arginine biosynthesis; Purine metabolism; Pyrimidine metabolism; Glycine, serine and threonine metabolism; Monobactam biosynthesis; Lysine biosynthesis; Arginine and proline metabolism; Histidine metabolism; beta-Alanine metabolism; Cyanoamino acid metabolism; D-Amino acid metabolism; Glutathione metabolism; Amino sugar and nucleotide sugar metabolism; Pyruvate metabolism; Glyoxylate and dicarboxylate metabolism; Butanoate metabolism; C5-Branched dibasic acid metabolism; Nicotinate and nicotinamide metabolism; Pantothenate and CoA biosynthesis; Porphyrin metabolism; Nitrogen metabolism
